Riboflavin biosynthesis in Pseudoselenomonas caprae

Class: Cofactor biosynthesis. Proteins placed by automatic annotation (unreviewed entries).

Sub-pathway: 2-hydroxy-3-oxobutyl phosphate from D-ribulose 5-phosphate
Step 1 of 1: 3,4-dihydroxy-2-butanone-4-phosphate synthase (EC 4.1.99.12); GTP cyclohydrolase II (EC 3.5.4.25). Genes: ribBA (FZ041_03510, A0A5D6WQ83)
  D-ribulose 5-phosphate = (2S)-2-hydroxy-3-oxobutyl phosphate + formate + H(+) [RHEA:18457]
  GTP + 4 H2O = 2,5-diamino-6-hydroxy-4-(5-phosphoribosylamino)-pyrimidine + formate + 2 phosphate + 3 H(+) [RHEA:23704]

Sub-pathway: 5-amino-6-(D-ribitylamino)uracil from GTP
Step 2 of 4: diaminohydroxyphosphoribosylaminopyrimidine deaminase (EC 3.5.4.26); 5-amino-6-(5-phosphoribosylamino)uracil reductase (EC 1.1.1.193); 2,5-diamino-6-(ribosylamino)-4(3H)-pyrimidinone 5'-phosphate reductase (EC 1.1.1.302). Genes: ribD (FZ041_03500, A0A5D6WSQ1)
  2,5-diamino-6-hydroxy-4-(5-phosphoribosylamino)-pyrimidine + H2O + H(+) = 5-amino-6-(5-phospho-D-ribosylamino)uracil + NH4(+) [RHEA:21868]
  5-amino-6-(5-phospho-D-ribitylamino)uracil + NADP(+) = 5-amino-6-(5-phospho-D-ribosylamino)uracil + NADPH + H(+) [RHEA:17845]
  2,5-diamino-6-(1-D-ribitylamino)pyrimidin-4(3H)-one 5'-phosphate + NAD(+) = 2,5-diamino-6-(1-D-ribosylamino)pyrimidin-4(3H)-one 5'-phosphate + NADH + H(+) [RHEA:27274]
  2,5-diamino-6-(1-D-ribitylamino)pyrimidin-4(3H)-one 5'-phosphate + NADP(+) = 2,5-diamino-6-(1-D-ribosylamino)pyrimidin-4(3H)-one 5'-phosphate + NADPH + H(+) [RHEA:27278]

Sub-pathway: riboflavin from 2-hydroxy-3-oxobutyl phosphate and 5-amino-6-(D-ribitylamino)uracil
Step 1 of 2: 6,7-dimethyl-8-ribityllumazine synthase (EC 2.5.1.78). Genes: ribH (FZ041_03515, A0A5D6WN54)
  (2S)-2-hydroxy-3-oxobutyl phosphate + 5-amino-6-(D-ribitylamino)uracil = 6,7-dimethyl-8-(1-D-ribityl)lumazine + phosphate + 2 H2O + H(+) [RHEA:26152]
